Xam_BiGG_full_media (davidoctaviobotero/Xpm_metabolic_model): Pentose and glucuronate interconversions
Organism: Xanthomonas phaseoli pv. manihotis str. CIO151
3 reactions and 2 genes.
The model file names no subsystems; reactions are grouped by the subsystem or pathway that their identifiers have in BiGG, VMH, KEGG or MetaCyc, so a group may be only a fragment of its pathway.

1. D-Glucuronate ketol-isomerase (rxn01080_c0), EC 5.3.1.12
   D-Fructuronate <=> D-Glucuronate  (cytosol)
   Genes: 1185660.4.peg.4092

2. L-Arabinose ketol-isomerase (rxn01292_c0), EC 5.3.1.4
   L-Arabinose <=> L-Ribulose  (cytosol)
   Genes: 1185660.4.peg.3417

3. D-Galacturonate ketol-isomerase (rxn01457_c0), EC 5.3.1.12
   D-Tagaturonate <=> D-Galacturonate  (cytosol)
   Genes: 1185660.4.peg.4092

Genes: 1185660.4.peg.4092, 1185660.4.peg.3417